Malonyl-CoA biosynthesis in Haliaeetus albicilla

Class: Lipid metabolism. Proteins placed by automatic annotation (unreviewed entries).

Other members. Genes: Acac (HALALB_R06367, A0A7K7N1L0)
